A KEGG organism pathway
Organism: Physeter macrocephalus (sperm whale) (Eukaryotes > Animals > Mammals > Artiodactyla)
Genes are placed on KEGG's reference pathway by orthology. The organism may not use every step.

Reactions:
* 3-Methyl-2-oxobutanoic acid => L-Valine. L-Valine + 2-Oxoglutarate <=> 3-Methyl-2-oxobutanoic acid + L-Glutamate (R01214, EC 2.6.1.42). Catalysed by branched-chain amino acid aminotransferase: BCAT2 (102974023), BCAT1 (102974255).
* (S)-3-Methyl-2-oxopentanoic acid => L-Isoleucine. L-Isoleucine + 2-Oxoglutarate <=> (S)-3-Methyl-2-oxopentanoic acid + L-Glutamate (R02199, EC 2.6.1.42). Catalysed by branched-chain amino acid aminotransferase: BCAT2, BCAT1.
* L-Threonine => 2-Oxobutanoate. L-Threonine <=> 2-Oxobutanoate + Ammonia (R00996, EC 4.3.1.19). Catalysed by L-serine/L-threonine ammonia-lyase: SDSL (102973149), SDS (102991549).
* L-Leucine <=> 4-Methyl-2-oxopentanoate. L-Leucine + 2-Oxoglutarate <=> 4-Methyl-2-oxopentanoate + L-Glutamate (R01090, EC 2.6.1.42). Catalysed by branched-chain amino acid aminotransferase: BCAT2, BCAT1.

The pathway described above: Valine, leucine and isoleucine biosynthesis - Physeter macrocephalus (sperm whale)
KEGG pathway pcad00290
Class: Metabolism > Amino acid metabolism
